Pyridoxal 5'-phosphate salvage in Geodermatophilus pulveris

Class: Cofactor metabolism. Proteins placed by automatic annotation (unreviewed entries).

Sub-pathway: pyridoxal 5'-phosphate from pyridoxine 5'-phosphate
Step 1 of 1: pyridoxal 5'-phosphate synthase (EC 1.4.3.5). Genes: pdxH (SAMN06893096_107173, A0A239H3C0)
  pyridoxine 5'-phosphate + O2 = pyridoxal 5'-phosphate + H2O2 [RHEA:15149]
  pyridoxamine 5'-phosphate + O2 + H2O = pyridoxal 5'-phosphate + H2O2 + NH4(+) [RHEA:15817]
